Organism: Dimargaris cristalligena. Proteins placed by automatic annotation (unreviewed entries).

Sub-pathway: L-leucine from 3-methyl-2-oxobutanoate
Step 3 of 4: 3-isopropylmalate dehydrogenase (EC 1.1.1.85). Genes: BJ085DRAFT_22234 (A0A4V1J5U4)
  (2R,3S)-3-isopropylmalate + NAD(+) = 4-methyl-2-oxopentanoate + CO2 + NADH [RHEA:32271]

Not placed at a step:
Other members. Genes: BJ085DRAFT_22622 (A0A4P9ZY90)

Pathway: L-leucine biosynthesis (amino-acid biosynthesis) in Dimargaris cristalligena.
